Purine nucleoside salvage in Metschnikowia bicuspidata

Class: Purine metabolism. Proteins placed by automatic annotation (unreviewed entries).

Other members. Genes: METBISCDRAFT_20153 (A0A4P9Z9W4)
